Pathway: ABC transporters - Falco peregrinus (peregrine falcon)
KEGG pathway fpg02010
Organism: Falco peregrinus (peregrine falcon) (Eukaryotes > Animals > Birds > Falconiformes)
Genes are placed on KEGG's reference pathway by orthology. The organism may not use every step.
Class: Environmental Information Processing > Membrane transport

The ATP-binding cassette (ABC) transporters form one of the largest known protein families, and are widespread in bacteria, archaea, and eukaryotes. They couple ATP hydrolysis to active transport of a wide variety of substrates such as ions, sugars, lipids, sterols, peptides, proteins, and drugs. The structure of a prokaryotic ABC transporter usually consists of three components; typically two integral membrane proteins each having six transmembrane segments, two peripheral proteins that bind and hydrolyze ATP, and a periplasmic (or lipoprotein) substrate-binding protein. Many of the genes for the three components form operons as in fact observed in many bacterial and archaeal genomes. On the other hand, in a typical eukaryotic ABC transporter, the membrane spanning protein and the ATP-binding protein are fused, forming a multi-domain protein with the membrane-spanning domain (MSD) and the nucleotide-binding domain (NBD).

Genes:
* ABCA7 (101912854): ATP binding cassette subfamily [K05641]
* ABCA1 (101913242): ATP binding cassette subfamily [K05641]
* ABCA2 (101915305): ATP binding cassette subfamily [K05642]
* ABCA3 (101918179): ATP binding cassette subfamily [K05643]
* ABCA4 (101910582): ATP binding cassette subfamily [K05644]
* ABCA12 (101921983): ATP binding cassette subfamily [K05646]
* ABCA13 (101912169): ATP binding cassette subfamily [K05647]
* ABCA5 (101921967): ATP binding cassette subfamily [K05648]
* 101913844: ATP-binding cassette sub-family
* 101922139: ATP-binding cassette sub-family
* ABCB8 (101913702): ATP binding cassette subfamily [K05655]
* ABCB9 (101915435): ATP binding cassette subfamily [K05656]
* ABCB10 (101917338): ATP binding cassette subfamily [K05657]
* ABCB1 (101922679): multidrug resistance protein 1-like [K05658; EC 7.6.2.2]
* ABCB5 (101917620): multidrug resistance protein 1 [K05660]
* ABCB6 (101913083): ATP binding cassette subfamily [K05661]
* ABCB7 (101912430): ATP binding cassette subfamily [K05662]
* ABCB11 (101920773): ATP binding cassette subfamily [K05664]
* ABCC1 (101914887): multidrug resistance-associated protein 1 [K05665; EC 7.6.2.3]
